A KEGG organism pathway
Organism: Serratia surfactantfaciens (Prokaryotes > Bacteria > Enterobacteria > Serratia)
Projected from a reference pathway through KEGG orthologs, so not all of it need apply to this organism.
Only part of this genome's gene assignments is listed here.

[Reactions]
* D-Glucose 1-phosphate <=> D-Glucose 6-phosphate (R08639, EC 5.4.2.2). Catalysed by phosphoglucomutase: ATE40_002770.
* myo-Inositol => 2,4,6/3,5-Pentahydroxycyclohexanone. myo-Inositol + NAD+ <=> 2,4,6/3,5-Pentahydroxycyclohexanone + NADH + H+ (R01183, EC 1.1.1.18). Catalysed by myo-inositol 2-dehydrogenase / D-chiro-inositol 1-dehydrogenase: ATE40_019660.
* D-Glucose => D-Glucose 6-phosphate. ATP + D-Glucose <=> ADP + D-Glucose 6-phosphate (R00299, EC 2.7.1.2). Catalysed by glucokinase: ATE40_014260.

Name of this pathway: Streptomycin biosynthesis - Serratia surfactantfaciens
KEGG pathway ssur00521
Class: Metabolism > Biosynthesis of other secondary metabolites
